Acetoin degradation in Salisediminibacterium halotolerans

Class: Ketone degradation. Proteins placed by automatic annotation (unreviewed entries).

Other members. Genes: SAMN05444126_11844 (A0A1H9V7B4)
